MapMan bin: DNA damage response > base excision repair (BER) > DNA ligase (LIG1)
Species: Setaria italica
Database: MapMan bin assignment (PLAZA 5.0)
Identifier: 14.5.5
Parent bin: DNA damage response > base excision repair (BER)

Genes assigned to this bin (1):
- Seita.9G212100
